FMN biosynthesis in Natrarchaeobius chitinivorans

Class: Cofactor biosynthesis. Proteins placed by automatic annotation (unreviewed entries).

Sub-pathway: FMN from riboflavin (CTP route)
Step 1 of 1: CTP-dependent riboflavin kinase (EC 2.7.1.161). Genes: EA473_08030 (A0A3N6M4I8), ribK (EA473_17635, A0A3N6M7F6)
  riboflavin + CTP = CDP + FMN + H(+) [RHEA:25021]
